Organism: Pisum sativum
Source: MapMan bin assignment (PLAZA 5.0)

Genes assigned to this bin (1):
- Psat6g176280

MapMan bin: Vesicle trafficking > Golgi-ER retrograde trafficking > vesicle tethering > COG tethering complex > component COG1
Identifier: 22.2.3.1.1
Parent bin: Vesicle trafficking > Golgi-ER retrograde trafficking > vesicle tethering > COG tethering complex
